Lysine degradation - Pseudomonas multiresinivorans
KEGG pathway pmui00310
Organism: Pseudomonas multiresinivorans (Prokaryotes > Bacteria > other Gammaproteobacteria > Pseudomonas)
The steps and any description are KEGG's general ones. This genome's genes are matched to them by orthology.
Class: Metabolism > Amino acid metabolism

Lysine degradation, bacteria, L-lysine => glutarate => succinate/acetyl-CoA (module M00957, complete in this genome)
1) L-Lysine => 5-Aminopentanamide. L-Lysine + Oxygen <=> 5-Aminopentanamide + CO2 + H2O (R00449, EC 1.13.12.2). Catalysed by lysine 2-monooxygenase: G4G71_17665.
2) 5-Aminopentanamide => 5-Aminopentanoate. 5-Aminopentanamide + H2O <=> 5-Aminopentanoate + Ammonia (R02273, EC 3.5.1.30). Catalysed by 5-aminopentanamidase: G4G71_03475, G4G71_17670.
3) 5-Aminopentanoate <=> 5-Oxopentanoate. 5-Aminopentanoate + 2-Oxoglutarate <=> 5-Oxopentanoate + L-Glutamate (R02274, EC 2.6.1.48). Catalysed by 5-aminovalerate/4-aminobutyrate aminotransferase: gabT (G4G71_01255).
4) 5-Oxopentanoate <=> Glutarate. 5-Oxopentanoate + NAD+ + H2O <=> Glutarate + NADH + H+ (R02401, EC 1.2.1.20). Catalysed by succinate-semialdehyde dehydrogenase / glutarate-semialdehyde dehydrogenase: gabD (G4G71_01260), G4G71_08175.
5) Glutarate + 2-Oxoglutarate => (S)-2-Hydroxyglutarate + Succinate. Reaction R12216. No gene is listed for this step.
6) (S)-2-Hydroxyglutarate => 2-Oxoglutarate. Reaction R12217. No gene is listed for this step.
7) From the product of step 4: Glutarate => Glutaryl-CoA. Glutarate + Succinyl-CoA <=> Glutaryl-CoA + Succinate (R13035, EC 2.8.3.-). Catalysed by glutaryl-CoA transferase: G4G71_05315, G4G71_16405.
8) Glutaryl-CoA => Crotonoyl-CoA. Glutaryl-CoA + Electron-transferring flavoprotein <=> Crotonoyl-CoA + Reduced electron-transferring flavoprotein + CO2 (R02488, EC 1.3.8.6). Catalysed by glutaryl-CoA dehydrogenase: G4G71_05320.
9) Crotonoyl-CoA => (S)-3-Hydroxybutanoyl-CoA. (S)-3-Hydroxybutanoyl-CoA <=> Crotonoyl-CoA + H2O (R03026, EC 4.2.1.17). Catalysed by enoyl-CoA hydratase: G4G71_14920, G4G71_16420; 3-hydroxyacyl-CoA dehydrogenase / enoyl-CoA hydratase / 3-hydroxybutyryl-CoA epimerase: G4G71_22750; 3-hydroxyacyl-CoA dehydrogenase / enoyl-CoA hydratase / 3-hydroxybutyryl-CoA epimerase / enoyl-CoA isomerase: fadB (G4G71_20295).
10) (S)-3-Hydroxybutanoyl-CoA <=> Acetoacetyl-CoA. (S)-3-Hydroxybutanoyl-CoA + NAD+ <=> Acetoacetyl-CoA + NADH + H+ (R01975, EC 1.1.1.35). Catalysed by 3-hydroxyacyl-CoA dehydrogenase / enoyl-CoA hydratase / 3-hydroxybutyryl-CoA epimerase: G4G71_22750; 3-hydroxyacyl-CoA dehydrogenase / enoyl-CoA hydratase / 3-hydroxybutyryl-CoA epimerase / enoyl-CoA isomerase: fadB.
11) Acetoacetyl-CoA => Acetyl-CoA. 2 Acetyl-CoA <=> CoA + Acetoacetyl-CoA (R00238, EC 2.3.1.9). Catalysed by acetyl-CoA C-acetyltransferase: G4G71_06765, G4G71_07430, G4G71_08450, G4G71_08590, G4G71_11965, G4G71_14985, G4G71_17145, G4G71_22755.

Further reactions
* L-Lysine <=> D-Lysine (R00460, EC 5.1.1.10). Catalysed by amino-acid racemase: G4G71_25330.
* Delta1-Piperideine-2-carboxylate => L-Pipecolate. L-Pipecolate + NADP+ <=> Delta1-Piperideine-2-carboxylate + NADPH + H+ (R02203, EC 1.5.1.21). Catalysed by delta1-piperideine-2-carboxylate reductase: G4G71_28425.
* L-Pipecolate => (S)-2,3,4,5-Tetrahydropyridine-2-carboxylate. (S)-2,3,4,5-Tetrahydropyridine-2-carboxylate <=> L-Pipecolate (R08414). Catalysed by L-pipecolate oxidase: G4G71_06140.
* L-2-Aminoadipate 6-semialdehyde <=> L-2-Aminoadipate (R13037). Catalysed by L-aminoadipate-semialdehyde dehydrogenase: G4G71_06135.
* [Dihydrolipoyllysine-residue succinyltransferase] S-glutaryldihydrolipoyllysine => Glutaryl-CoA. Glutaryl-CoA + Enzyme N6-(dihydrolipoyl)lysine <=> CoA + [Dihydrolipoyllysine-residue succinyltransferase] S-glutaryldihydrolipoyllysine (R02571, EC 2.3.1.61). Catalysed by 2-oxoglutarate dehydrogenase E2 component (dihydrolipoamide succinyltransferase): odhB (G4G71_12235).
* Enzyme N6-(dihydrolipoyl)lysine => Enzyme N6-(lipoyl)lysine. Enzyme N6-(dihydrolipoyl)lysine + NAD+ <=> Enzyme N6-(lipoyl)lysine + NADH + H+ (R07618, EC 1.8.1.4). Catalysed by dihydrolipoyl dehydrogenase: lpdA (G4G71_11525), lpdA (G4G71_12240), lpdA (G4G71_15925).
* 5-Aminopentanal => 5-Aminopentanoate. 5-Aminopentanal + NAD+ + H2O <=> 5-Aminopentanoate + NADH + H+ (R12215, EC 1.2.1.19). Catalysed by aminobutyraldehyde dehydrogenase: G4G71_22805, G4G71_25105, G4G71_25130.
* 4-Trimethylammoniobutanal => 4-Trimethylammoniobutanoate. 4-Trimethylammoniobutanal + NAD+ + H2O <=> 4-Trimethylammoniobutanoate + NADH + H+ (R03283, EC 1.2.1.3). Catalysed by aldehyde dehydrogenase (NAD+): G4G71_03205.

Other genes on the map
* G4G71_08600: CoA transferase subunit

Modules complete in this genome
* Lysine degradation, bacteria, L-lysine => glutarate => succinate/acetyl-CoA (M00957)
